Xam_rpfCGH_CSM_DEGs_workspace (davidoctaviobotero/Xpm_metabolic_model): Alanine and Aspartate Metabolism
Organism: Xanthomonas phaseoli pv. manihotis str. CIO151
4 reactions and 8 genes.
The model file names no subsystems; reactions are grouped by the subsystem or pathway that their identifiers have in BiGG, VMH, KEGG or MetaCyc, so a group may be only a fragment of its pathway.

- D-Alanine <=> L-Alanine in the cytosol. Alanine racemase (EC 5.1.1.1), encoded by 1185660.4.peg.3765 or 1185660.4.peg.1846.
- H+ + H2O + FAD + D-Alanine <=> Pyruvate + FADH2 + Ammonium in the cytosol. D-Amino acid dehydrogenase (EC 1.4.99.1), encoded by 1185660.4.peg.3766 or 1185660.4.peg.2660.
- H2O + L-Asparagine => Ammonium + L-Aspartate in the cytosol. L-asparaginase (EC 3.5.1.1, 3.5.1.38, 3.5.5.4), encoded by 1185660.4.peg.959 or 1185660.4.peg.2814.
- ATP C10H12N5O13P3 + H2O + L-Glutamine + L-Aspartate => H+ + L-Glutamate + Diphosphate + AMP C10H12N5O7P + L-Asparagine in the cytosol. Asparagine synthase (glutamine-hydrolysing) (EC 6.3.5.4), encoded by 1185660.4.peg.1339 or 1185660.4.peg.1291.